Threonine and Lysine Metabolism in Jiangella gansuensis DSM 44835
Subsystem of EMBL GEMs Jiangella gansuensis DSM 44835, a genome-scale metabolic model of Jiangella gansuensis DSM 44835. It holds 13 reactions and 26 genes.
The model file names no subsystems; reactions are grouped by the subsystem or pathway that their identifiers have in BiGG, VMH, KEGG or MetaCyc, so a group may be only a fragment of its pathway.

- L-Aspartate + ATP <=> 4-Phospho-L-aspartate + ADP in the cytosol. Aspartate kinase (EC 2.7.2.4), encoded by WP_026874262.1.
- L-Aspartate 4-semialdehyde + Nicotinamide adenine dinucleotide phosphate + Phosphate <=> 4-Phospho-L-aspartate + H+ + Nicotinamide adenine dinucleotide phosphate - reduced in the cytosol. Aspartate-semialdehyde dehydrogenase (EC 1.2.1.11), encoded by WP_026874263.1.
- L-Allo-threonine + Nicotinamide adenine dinucleotide phosphate <=> L-2-Amino-3-oxobutanoate + H+ + Nicotinamide adenine dinucleotide phosphate - reduced in the cytosol. L-allo-threonine dehydrogenase (EC 1.1.1.381), encoded by WP_026875175.1 or WP_026876736.1.
- L-Homoserine + Nicotinamide adenine dinucleotide phosphate <=> L-Aspartate 4-semialdehyde + H+ + Nicotinamide adenine dinucleotide phosphate - reduced in the cytosol. Homoserine dehydrogenase (NADPH) (EC 1.1.1.3), encoded by WP_026875206.1.
- L-Aspartate 4-semialdehyde + Pyruvate => 2,3-Dihydrodipicolinate + H+ + 2 H2O in the cytosol. Dihydrodipicolinate synthase, encoded by WP_026876359.1 or WP_026877560.1 or WP_035812363.1 or WP_051425788.1 or WP_051426300.1 or WP_051426341.1.
- 2,3-Dihydrodipicolinate + H+ + Nicotinamide adenine dinucleotide phosphate - reduced => Nicotinamide adenine dinucleotide phosphate + 2,3,4,5-Tetrahydrodipicolinate in the cytosol. Dihydrodipicolinate reductase (NADPH) (EC 1.3.1.26), encoded by WP_026875562.1.
- H2O + Succinyl-CoA + 2,3,4,5-Tetrahydrodipicolinate => Coenzyme A + N-Succinyl-2-L-amino-6-oxoheptanedioate in the cytosol. Tetrahydrodipicolinate succinylase (EC 2.3.1.117), encoded by WP_026875064.1 or WP_084469784.1.
- 2-Oxoglutarate + N-Succinyl-LL-2,6-diaminoheptanedioate <=> L-Glutamate + N-Succinyl-2-L-amino-6-oxoheptanedioate in the cytosol. Succinyldiaminopimelate transaminase (EC 2.6.1.17), encoded by WP_035812875.1 or WP_084469518.1.
- ATP + L-Homoserine => ADP + H+ + O-Phospho-L-homoserine in the cytosol. Homoserine kinase (EC 2.7.1.39), encoded by WP_026875208.1.
- H2O + O-Phospho-L-homoserine => Phosphate + L-Threonine in the cytosol. Threonine synthase (EC 4.2.3.1), encoded by WP_026875207.1 or WP_026876885.1 or WP_026877596.1 or WP_084470407.1.
- H2O + N-Succinyl-LL-2,6-diaminoheptanedioate => LL-2,6-Diaminoheptanedioate + Succinate in the cytosol. Succinyl-diaminopimelate desuccinylase (EC 3.5.1.18), encoded by WP_026874899.1 or WP_026875522.1 or WP_035812184.1.
- LL-2,6-Diaminoheptanedioate <=> Meso-2,6-Diaminoheptanedioate in the cytosol. Diaminopimelate epimerase (EC 5.1.1.7), encoded by WP_026875615.1.
- Meso-2,6-Diaminoheptanedioate + H+ => CO2 + L-Lysine in the cytosol. Diaminopimelate decarboxylase (EC 4.1.1.20), encoded by WP_026875199.1.

Genes: WP_026874263.1, WP_026874262.1, WP_026875175.1, WP_026876736.1, WP_026875199.1, WP_026875615.1, WP_026875562.1, WP_026876359.1, WP_026877560.1, WP_035812363.1, WP_051425788.1, WP_051426300.1, WP_051426341.1, WP_026875206.1, WP_026875208.1, WP_026874899.1, WP_026875522.1, WP_035812184.1, WP_035812875.1, WP_084469518.1, WP_026875064.1, WP_084469784.1, WP_026875207.1, WP_026876885.1, WP_026877596.1, WP_084470407.1